Organism: Ancylostoma caninum. Proteins placed by automatic annotation (unreviewed entries).

Sub-pathway: D-glyceraldehyde 3-phosphate and acetaldehyde from 2-deoxy-alpha-D-ribose 1-phosphate
Step 2 of 2: deoxyribose-phosphate aldolase (EC 4.1.2.4). Genes: ANCCAN_20141 (A0A368FT98)
  2-deoxy-D-ribose 5-phosphate = D-glyceraldehyde 3-phosphate + acetaldehyde [RHEA:12821]

Pathway: 2-deoxy-D-ribose 1-phosphate degradation (carbohydrate degradation) in Ancylostoma caninum.
